Organism: Beta vulgaris subsp. vulgaris
Source: MapMan bin assignment (MapMan store resource 534)

Component LFR (1):
bv8_188410_auwu

Component G2481-1 (1):
bv5_104420_piyx

Component DSSP-related (1):
bv_002780_pjrk

Component LUH (4):
bv7_167480_hucm, bv8_195540_xqtd, bv2_043470_mpia, bv8_183000_wsix

MapMan bin: Chromatin organisation > nucleosome remodeling > SWI/SNF chromatin remodeling complexes > plant-specific components
Identifier: 12.4.1.3
Parent bin: Chromatin organisation > nucleosome remodeling > SWI/SNF chromatin remodeling complexes
Child terms with annotated genes: Chromatin organisation > nucleosome remodeling > SWI/SNF chromatin remodeling complexes > plant-specific components > component LFR (1); Chromatin organisation > nucleosome remodeling > SWI/SNF chromatin remodeling complexes > plant-specific components > component G2481-1 (1); Chromatin organisation > nucleosome remodeling > SWI/SNF chromatin remodeling complexes > plant-specific components > component DSSP-related (1); Chromatin organisation > nucleosome remodeling > SWI/SNF chromatin remodeling complexes > plant-specific components > component LUH (4)
